Organism: Petunia inflata
Source: PlantRegMap
Method: promoter scan with the factor's binding motif, no further support

Genes with the motif in their promoter (996):
Peinf101Ctg11955250g00001 Peinf101Ctg12679403g00001 Peinf101Ctg12958047g00001 Peinf101Ctg13109472g00002 Peinf101Ctg13502300g00002 Peinf101Ctg13513620g00002 Peinf101Ctg13524734g00004 Peinf101Ctg13625529g00001 Peinf101Ctg13698999g00001 Peinf101Ctg13770776g00003 Peinf101Ctg13777724g00004 Peinf101Scf00001g02027 Peinf101Scf00001g23004 Peinf101Scf00001g26004 Peinf101Scf00001t26001 Peinf101Scf00007g05013 Peinf101Scf00007g09010 Peinf101Scf00013g06017 Peinf101Scf00015g04006 Peinf101Scf00019g01032 Peinf101Scf00019g02023 Peinf101Scf00019g07024 Peinf101Scf00019g17006 Peinf101Scf00019g17010 Peinf101Scf00019g24013
Peinf101Scf00022g01018 Peinf101Scf00022g05043 Peinf101Scf00027g00003 Peinf101Scf00027g04002 Peinf101Scf00030g00005 Peinf101Scf00032g04019 Peinf101Scf00032g21006 Peinf101Scf00033g00013 Peinf101Scf00035g40001 Peinf101Scf00037g03007 Peinf101Scf00038g11017 Peinf101Scf00039g01006 Peinf101Scf00039g06007 Peinf101Scf00039g13004 Peinf101Scf00039g13005 Peinf101Scf00039g17003 Peinf101Scf00039g18001 Peinf101Scf00039g18008 Peinf101Scf00039g19005 Peinf101Scf00039g21012 Peinf101Scf00042g04016 Peinf101Scf00044g11012 Peinf101Scf00049g05009 Peinf101Scf00049g05019 Peinf101Scf00049g06004
Peinf101Scf00051g05028 Peinf101Scf00052g05009 Peinf101Scf00052g06028 Peinf101Scf00055g06012 Peinf101Scf00055g07021 Peinf101Scf00055g11023 Peinf101Scf00055g18016 Peinf101Scf00055g19010 Peinf101Scf00055g20009 Peinf101Scf00056g17002 Peinf101Scf00056g18034 Peinf101Scf00058g02019 Peinf101Scf00060g01011 Peinf101Scf00061g02026 Peinf101Scf00066g01001 Peinf101Scf00066g01020 Peinf101Scf00067g03018 Peinf101Scf00070g08013 Peinf101Scf00070g14020 Peinf101Scf00071g19004 Peinf101Scf00071g22010 Peinf101Scf00073g05015 Peinf101Scf00073g12004 Peinf101Scf00073g12018 Peinf101Scf00074g03009
Peinf101Scf00076g04016 Peinf101Scf00078g00011 Peinf101Scf00078g01013 Peinf101Scf00078g05021 Peinf101Scf00083g00015 Peinf101Scf00087g11018 Peinf101Scf00091g01021 Peinf101Scf00091g21009 Peinf101Scf00091g24009 Peinf101Scf00091g27011 Peinf101Scf00096g00018 Peinf101Scf00099g03010 Peinf101Scf00099g04016 Peinf101Scf00101g04026 Peinf101Scf00107g08022 Peinf101Scf00109g00004 Peinf101Scf00113g05008 Peinf101Scf00116g06022 Peinf101Scf00116g11047 Peinf101Scf00118g12009 Peinf101Scf00118g12012 Peinf101Scf00120g05012 Peinf101Scf00120g10021 Peinf101Scf00120g14033 Peinf101Scf00125g04031
Peinf101Scf00129g01024 Peinf101Scf00132g04008 Peinf101Scf00132g08009 Peinf101Scf00132g10009 Peinf101Scf00133g09026 Peinf101Scf00137g02010 Peinf101Scf00137g08019 Peinf101Scf00138g04009 Peinf101Scf00140g24018 Peinf101Scf00145g14009 Peinf101Scf00145g22014 Peinf101Scf00146g04055 Peinf101Scf00146g09007 Peinf101Scf00146g17039 Peinf101Scf00150g05012 Peinf101Scf00150g10004 Peinf101Scf00150g12013 Peinf101Scf00151g15019 Peinf101Scf00152g01009 Peinf101Scf00152g12002 Peinf101Scf00156g13011 Peinf101Scf00156g15010 Peinf101Scf00160g17008 Peinf101Scf00162g00007 Peinf101Scf00168g19015
Peinf101Scf00168t18001 Peinf101Scf00169g15012 Peinf101Scf00169g17016 Peinf101Scf00170g05014 Peinf101Scf00170g06023 Peinf101Scf00173g04016 Peinf101Scf00174g02012 Peinf101Scf00174g08003 Peinf101Scf00175g04023 Peinf101Scf00175g06016 Peinf101Scf00175g07016 Peinf101Scf00175g11019 Peinf101Scf00176g00016 Peinf101Scf00176g03010 Peinf101Scf00176g06019 Peinf101Scf00177g05024 Peinf101Scf00178g14008 Peinf101Scf00181g04009 Peinf101Scf00181g05008 Peinf101Scf00181g11002 Peinf101Scf00184g00010 Peinf101Scf00185g04023 Peinf101Scf00191g26010 Peinf101Scf00191g47032 Peinf101Scf00193g20010
Peinf101Scf00195g11001 Peinf101Scf00197g12032 Peinf101Scf00197g16021 Peinf101Scf00197g24013 Peinf101Scf00197g29030 Peinf101Scf00199g04008 Peinf101Scf00204g07005 Peinf101Scf00206g00006 Peinf101Scf00206g04012 Peinf101Scf00206g09017 Peinf101Scf00208g03001 Peinf101Scf00214g03022 Peinf101Scf00216g05025 Peinf101Scf00217g04015 Peinf101Scf00221g06018 Peinf101Scf00221g14018 Peinf101Scf00226g02004 Peinf101Scf00229g10002 Peinf101Scf00229g11006 Peinf101Scf00229g13015 Peinf101Scf00230t05001 Peinf101Scf00231g14005 Peinf101Scf00236g29001 Peinf101Scf00241g03004 Peinf101Scf00244g05009
Peinf101Scf00244g08014 Peinf101Scf00244g13026 Peinf101Scf00244g17003 Peinf101Scf00244g19029 Peinf101Scf00248g01033 Peinf101Scf00248g04009 Peinf101Scf00251g17018 Peinf101Scf00251g19015 Peinf101Scf00252g03017 Peinf101Scf00255g03029 Peinf101Scf00255g04035 Peinf101Scf00255g10023 Peinf101Scf00255g10036 Peinf101Scf00256g00014 Peinf101Scf00256g01013 Peinf101Scf00256g06009 Peinf101Scf00261g06016 Peinf101Scf00261g15016 Peinf101Scf00262g02008 Peinf101Scf00262g06045 Peinf101Scf00264g02015 Peinf101Scf00264g03003 Peinf101Scf00264g05022 Peinf101Scf00264g06028 Peinf101Scf00265g03025
Peinf101Scf00267g05004 Peinf101Scf00267g08009 Peinf101Scf00276g05013 Peinf101Scf00277g07003 Peinf101Scf00277g12001 Peinf101Scf00284g03028 Peinf101Scf00287g17023 Peinf101Scf00293g06001 Peinf101Scf00296g07029 Peinf101Scf00297g04026 Peinf101Scf00300g01005 Peinf101Scf00300g11006 Peinf101Scf00301g01009 Peinf101Scf00301g04020 Peinf101Scf00301g05022 Peinf101Scf00304g19002 Peinf101Scf00307g00007 Peinf101Scf00310g03011 Peinf101Scf00317g01026 Peinf101Scf00317t02001 Peinf101Scf00318g14007 Peinf101Scf00321g02020 Peinf101Scf00321g05015 Peinf101Scf00323g00015 Peinf101Scf00324g02008
Peinf101Scf00324g04005 Peinf101Scf00330g07017 Peinf101Scf00330g10035 Peinf101Scf00331g00003 Peinf101Scf00331g02010 Peinf101Scf00336g08022 Peinf101Scf00336g17002 Peinf101Scf00336g21001 Peinf101Scf00336g22001 Peinf101Scf00337g02006 Peinf101Scf00339g06021 Peinf101Scf00342g02014 Peinf101Scf00342g12010 Peinf101Scf00351g10010 Peinf101Scf00356g00020 Peinf101Scf00357g02021 Peinf101Scf00357g05022 Peinf101Scf00359g02012 Peinf101Scf00359g03034 Peinf101Scf00359g05021 Peinf101Scf00359g08040 Peinf101Scf00362g09016 Peinf101Scf00363g03001 Peinf101Scf00371g04029 Peinf101Scf00373g00006
Peinf101Scf00373g01009 Peinf101Scf00373g09022 Peinf101Scf00373g26010 Peinf101Scf00382g01002 Peinf101Scf00382g05009 Peinf101Scf00382g11005 Peinf101Scf00384g00012 Peinf101Scf00386g07016 Peinf101Scf00393g04002 Peinf101Scf00394g05017 Peinf101Scf00394g13004 Peinf101Scf00395g02037 Peinf101Scf00395g04019 Peinf101Scf00396g00029 Peinf101Scf00400g01006 Peinf101Scf00400g06013 Peinf101Scf00403g05017 Peinf101Scf00403g05018 Peinf101Scf00403g05021 Peinf101Scf00405g09007 Peinf101Scf00408g05026 Peinf101Scf00408g07003 Peinf101Scf00408g09011 Peinf101Scf00410g00001 Peinf101Scf00415g15021
Peinf101Scf00416g04018 Peinf101Scf00421g05012 Peinf101Scf00428g00016 Peinf101Scf00434g10004 Peinf101Scf00437g10020 Peinf101Scf00439g09026 Peinf101Scf00441g08013 Peinf101Scf00442g02019 Peinf101Scf00442g04017 Peinf101Scf00442g05016 Peinf101Scf00447g03026 Peinf101Scf00450g02015 Peinf101Scf00452g03020 Peinf101Scf00452g10021 Peinf101Scf00457g09032 Peinf101Scf00457g24006 Peinf101Scf00458g00006 Peinf101Scf00458g02011 Peinf101Scf00459g06026 Peinf101Scf00461g00007 Peinf101Scf00461g02025 Peinf101Scf00461g03031 Peinf101Scf00468g05022 Peinf101Scf00471g02017 Peinf101Scf00471g11020
Peinf101Scf00475g09013 Peinf101Scf00478g17007 Peinf101Scf00480g11015 Peinf101Scf00482g06040 Peinf101Scf00482g08026 Peinf101Scf00486g00014 Peinf101Scf00486g03031 Peinf101Scf00487g02002 Peinf101Scf00487g16023 Peinf101Scf00494g00010 Peinf101Scf00498g08006 Peinf101Scf00500g06039 Peinf101Scf00500g16012 Peinf101Scf00500g17020 Peinf101Scf00504g13011 Peinf101Scf00506g05009 Peinf101Scf00506g09019 Peinf101Scf00506g11022 Peinf101Scf00506g12026 Peinf101Scf00507g15010 Peinf101Scf00507t04001 Peinf101Scf00507t15001 Peinf101Scf00514g10003 Peinf101Scf00514g12012 Peinf101Scf00517g00018
Peinf101Scf00523g01013 Peinf101Scf00525g01001 Peinf101Scf00526g05015 Peinf101Scf00536g14016 Peinf101Scf00536g15023 Peinf101Scf00540g00019 Peinf101Scf00543g12013 Peinf101Scf00545g03021 Peinf101Scf00548g02017 Peinf101Scf00553g00021 Peinf101Scf00554g06026 Peinf101Scf00557g00014 Peinf101Scf00558g06012 Peinf101Scf00559g10011 Peinf101Scf00559g13006 Peinf101Scf00571g01013 Peinf101Scf00571g15003 Peinf101Scf00575g01036 Peinf101Scf00575g03003 Peinf101Scf00578g02018 Peinf101Scf00588g00017 Peinf101Scf00590g13006 Peinf101Scf00590g33014 Peinf101Scf00594g05014 Peinf101Scf00594g20003
Peinf101Scf00607g00012 Peinf101Scf00612g00004 Peinf101Scf00614g03016 Peinf101Scf00614g10018 Peinf101Scf00615g00013 Peinf101Scf00622g09013 Peinf101Scf00630g10013 Peinf101Scf00633g03025 Peinf101Scf00633g05023 Peinf101Scf00633g05030 Peinf101Scf00633g07029 Peinf101Scf00633g07043 Peinf101Scf00634g10019 Peinf101Scf00635g09015 Peinf101Scf00639g01015 Peinf101Scf00641g00011 Peinf101Scf00641g01028 Peinf101Scf00641g01031 Peinf101Scf00643g02009 Peinf101Scf00645g03009 Peinf101Scf00645g04003 Peinf101Scf00645g07001 Peinf101Scf00650g03018 Peinf101Scf00650g10009 Peinf101Scf00650g10052
Peinf101Scf00650g13021 Peinf101Scf00650g14025 Peinf101Scf00650g18008 Peinf101Scf00650g20040 Peinf101Scf00650g21012 Peinf101Scf00650g23048 Peinf101Scf00650g26027 Peinf101Scf00652g06014 Peinf101Scf00652g11016 Peinf101Scf00657g05024 Peinf101Scf00659g00011 Peinf101Scf00661g05059 Peinf101Scf00663g00001 Peinf101Scf00664g05005 Peinf101Scf00664g14032 Peinf101Scf00665g02026 Peinf101Scf00665g09005 Peinf101Scf00665g20006 Peinf101Scf00665g22035 Peinf101Scf00671g01019 Peinf101Scf00671g03003 Peinf101Scf00674g06003 Peinf101Scf00674g07021 Peinf101Scf00675g07013 Peinf101Scf00676g00019
Peinf101Scf00677g12020 Peinf101Scf00679g00017 Peinf101Scf00679g09004 Peinf101Scf00680g07024 Peinf101Scf00682g01048 Peinf101Scf00682g01070 Peinf101Scf00686g00021 Peinf101Scf00686g02003 Peinf101Scf00689g00015 Peinf101Scf00692g02009 Peinf101Scf00692g16008 Peinf101Scf00694g01014 Peinf101Scf00713g02006 Peinf101Scf00713g03027 Peinf101Scf00713g13022 Peinf101Scf00719g01018 Peinf101Scf00719g05007 Peinf101Scf00721g00015 Peinf101Scf00721g04021 Peinf101Scf00723g01004 Peinf101Scf00734g00016 Peinf101Scf00734g04010 Peinf101Scf00734g12029 Peinf101Scf00736g04017 Peinf101Scf00736g23017
Peinf101Scf00737g12018 Peinf101Scf00738g02025 Peinf101Scf00743g01009 Peinf101Scf00743g02025 Peinf101Scf00743g08004 Peinf101Scf00745g00016 Peinf101Scf00747g01005 Peinf101Scf00753g00002 Peinf101Scf00753g02017 Peinf101Scf00753g15010 Peinf101Scf00754g02011 Peinf101Scf00756g05043 Peinf101Scf00762g02006 Peinf101Scf00766g05015 Peinf101Scf00774g07010 Peinf101Scf00777g01018 Peinf101Scf00777g03025 Peinf101Scf00782g02056 Peinf101Scf00782g11028 Peinf101Scf00782g12022 Peinf101Scf00782g15018 Peinf101Scf00782g17013 Peinf101Scf00789g03002 Peinf101Scf00791g08016 Peinf101Scf00791g09028
Peinf101Scf00791g13042 Peinf101Scf00792g03013 Peinf101Scf00792g04017 Peinf101Scf00796g01028 Peinf101Scf00811g00047 Peinf101Scf00813g02019 Peinf101Scf00814g01018 Peinf101Scf00816g04012 Peinf101Scf00816g06001 Peinf101Scf00820g01030 Peinf101Scf00822g02002 Peinf101Scf00824g00009 Peinf101Scf00833g01018 Peinf101Scf00835g04018 Peinf101Scf00835g05011 Peinf101Scf00837g05008 Peinf101Scf00847g01006 Peinf101Scf00854g00002 Peinf101Scf00857g05002 Peinf101Scf00857g09021 Peinf101Scf00870g00003 Peinf101Scf00870g00004 Peinf101Scf00871g02012 Peinf101Scf00871g07013 Peinf101Scf00871g07026
Peinf101Scf00872g06011 Peinf101Scf00876g12005 Peinf101Scf00887g03015 Peinf101Scf00888g01022 Peinf101Scf00889g02004 Peinf101Scf00889g03035 Peinf101Scf00889g04005 Peinf101Scf00889g10037 Peinf101Scf00889g12027 Peinf101Scf00889g15036 Peinf101Scf00889g17007 Peinf101Scf00890g09020 Peinf101Scf00901g00008 Peinf101Scf00901g04008 Peinf101Scf00902g00020 Peinf101Scf00902g01001 Peinf101Scf00902g01029 Peinf101Scf00906g00002 Peinf101Scf00906g10018 Peinf101Scf00909g02001 Peinf101Scf00911g06001 Peinf101Scf00911g09010 Peinf101Scf00918g02006 Peinf101Scf00928g04003 Peinf101Scf00930g00003
Peinf101Scf00930g13003 Peinf101Scf00932g01003 Peinf101Scf00936g01012 Peinf101Scf00937g00004 Peinf101Scf00938g03001 Peinf101Scf00946g04003 Peinf101Scf00961g08050 Peinf101Scf00961g09034 Peinf101Scf00962g01036 Peinf101Scf00962g05016 Peinf101Scf00962g07044 Peinf101Scf00962g14013 Peinf101Scf00962g16019 Peinf101Scf00962g16024 Peinf101Scf00962g18035 Peinf101Scf00962g19023 Peinf101Scf00962g26058 Peinf101Scf00967g03012 Peinf101Scf00968g01017 Peinf101Scf00968g03014 Peinf101Scf00968g06018 Peinf101Scf00969g04016 Peinf101Scf00973g02006 Peinf101Scf00974g02015 Peinf101Scf00978g00008
Peinf101Scf00981g01037 Peinf101Scf00982g03004 Peinf101Scf00992g04031 Peinf101Scf00995t05001 Peinf101Scf00999g03048 Peinf101Scf01005g03021 Peinf101Scf01016g03007 Peinf101Scf01016g06009 Peinf101Scf01018g00011 Peinf101Scf01020g02039 Peinf101Scf01022g12008 Peinf101Scf01030g06010 Peinf101Scf01032g01019 Peinf101Scf01034g00020 Peinf101Scf01035g04018 Peinf101Scf01037g05002 Peinf101Scf01037g06007 Peinf101Scf01043g03001 Peinf101Scf01043g07003 Peinf101Scf01044g04050 Peinf101Scf01044g05024 Peinf101Scf01047g04002 Peinf101Scf01057g03037 Peinf101Scf01061g04014 Peinf101Scf01063g14008
Peinf101Scf01068g01016 Peinf101Scf01077g02003 Peinf101Scf01092g00019 Peinf101Scf01097g02015 Peinf101Scf01097g05019 Peinf101Scf01117g04024 Peinf101Scf01118g07003 Peinf101Scf01130g00035 Peinf101Scf01142g01036 Peinf101Scf01142g05047 Peinf101Scf01142g06038 Peinf101Scf01142g08030 Peinf101Scf01142g08057 Peinf101Scf01142g09018 Peinf101Scf01142g09050 Peinf101Scf01143g02004 Peinf101Scf01143g02029 Peinf101Scf01154g02019 Peinf101Scf01154g03030 Peinf101Scf01163g03022 Peinf101Scf01164g00029 Peinf101Scf01164g02003 Peinf101Scf01164g09007 Peinf101Scf01168g03023 Peinf101Scf01168g03024
Peinf101Scf01169g01018 Peinf101Scf01172g00008 Peinf101Scf01172g02033 Peinf101Scf01178g02009 Peinf101Scf01179g01010 Peinf101Scf01180g03023 Peinf101Scf01180g03026 Peinf101Scf01186g04022 Peinf101Scf01186g04026 Peinf101Scf01186g07035 Peinf101Scf01192g02059 Peinf101Scf01192g03037 Peinf101Scf01192g03042 Peinf101Scf01192g03050 Peinf101Scf01192g05037 Peinf101Scf01192g05053 Peinf101Scf01192g09066 Peinf101Scf01200g05020 Peinf101Scf01200g09011 Peinf101Scf01200g09019 Peinf101Scf01202g00006 Peinf101Scf01203g13023 Peinf101Scf01208g03006 Peinf101Scf01208g04001 Peinf101Scf01214g04052
Peinf101Scf01214g04055 Peinf101Scf01218g11015 Peinf101Scf01225g01018 Peinf101Scf01225g01056 Peinf101Scf01226g00006 Peinf101Scf01234g01004 Peinf101Scf01234g02024 Peinf101Scf01234g07002 Peinf101Scf01234g07003 Peinf101Scf01234g09046 Peinf101Scf01241g11011 Peinf101Scf01254g04013 Peinf101Scf01261g01021 Peinf101Scf01262g08014 Peinf101Scf01262g09013 Peinf101Scf01264g01010 Peinf101Scf01267g01040 Peinf101Scf01270g02002 Peinf101Scf01270g02004 Peinf101Scf01271g02031 Peinf101Scf01271g04030 Peinf101Scf01271g07037 Peinf101Scf01271g08024 Peinf101Scf01271g10021 Peinf101Scf01272g00027
Peinf101Scf01272g05029 Peinf101Scf01278g02008 Peinf101Scf01278g08037 Peinf101Scf01292g00018 Peinf101Scf01292g03027 Peinf101Scf01294g05042 Peinf101Scf01294g07016 Peinf101Scf01294g07080 Peinf101Scf01294g07095 Peinf101Scf01294t02001 Peinf101Scf01299g00011 Peinf101Scf01317g04020 Peinf101Scf01317g09015 Peinf101Scf01318g11012 Peinf101Scf01325g00008 Peinf101Scf01326g04019 Peinf101Scf01326t07003 Peinf101Scf01327g00001 Peinf101Scf01329g00018 Peinf101Scf01329g00019 Peinf101Scf01347g00008 Peinf101Scf01348g03023 Peinf101Scf01349g03023 Peinf101Scf01349g06001 Peinf101Scf01353g02037
Peinf101Scf01353g02046 Peinf101Scf01357g01023 Peinf101Scf01369g00010 Peinf101Scf01369g01002 Peinf101Scf01380g02049 Peinf101Scf01380g04035 Peinf101Scf01380g06007 Peinf101Scf01393g06002 Peinf101Scf01402g01012 Peinf101Scf01415g00014 Peinf101Scf01416g01016 Peinf101Scf01416g02008 Peinf101Scf01416g02025 Peinf101Scf01416g05005 Peinf101Scf01426g00016 Peinf101Scf01427g00010 Peinf101Scf01436g07025 Peinf101Scf01436g09022 Peinf101Scf01436g10019 Peinf101Scf01439g00018 Peinf101Scf01452g00005 Peinf101Scf01452g17015 Peinf101Scf01452g18022 Peinf101Scf01458g00031 Peinf101Scf01462g00016
Peinf101Scf01462g01001 Peinf101Scf01467g00017 Peinf101Scf01468g00016 Peinf101Scf01468g00036 Peinf101Scf01468g01018 Peinf101Scf01468g03038 Peinf101Scf01468g04009 Peinf101Scf01468g05025 Peinf101Scf01468g06040 Peinf101Scf01470g00014 Peinf101Scf01471g00010 Peinf101Scf01479g00002 Peinf101Scf01480g04001 Peinf101Scf01481g00001 Peinf101Scf01482g02029 Peinf101Scf01482g02033 Peinf101Scf01482g15035 Peinf101Scf01482g15039 Peinf101Scf01484g00015 Peinf101Scf01495g00025 Peinf101Scf01499g00003 Peinf101Scf01514g01015 Peinf101Scf01518g00019 Peinf101Scf01520g00016 Peinf101Scf01533g02044
Peinf101Scf01533g03052 Peinf101Scf01533g05065 Peinf101Scf01537g00021 Peinf101Scf01539g02007 Peinf101Scf01539g05029 Peinf101Scf01556g03034 Peinf101Scf01556g05053 Peinf101Scf01556g05054 Peinf101Scf01556g08043 Peinf101Scf01556g09045 Peinf101Scf01556g10005 Peinf101Scf01556g10035 Peinf101Scf01563g01010 Peinf101Scf01574g02002 Peinf101Scf01579g02004 Peinf101Scf01590g05017 Peinf101Scf01590g05018 Peinf101Scf01602g02017 Peinf101Scf01609g02014 Peinf101Scf01609g02031 Peinf101Scf01611g04013 Peinf101Scf01611g05003 Peinf101Scf01617g01001 Peinf101Scf01617g01029 Peinf101Scf01632g01018
Peinf101Scf01632g05038 Peinf101Scf01632g07009 Peinf101Scf01633g02005 Peinf101Scf01633g03026 Peinf101Scf01633g04033 Peinf101Scf01633g06039 Peinf101Scf01633g08028 Peinf101Scf01633g09030 Peinf101Scf01633g10030 Peinf101Scf01633g11008 Peinf101Scf01633g11042 Peinf101Scf01642g01022 Peinf101Scf01645g01008 Peinf101Scf01648g00020 Peinf101Scf01659g02008 Peinf101Scf01662g03011 Peinf101Scf01662g03013 Peinf101Scf01676g02009 Peinf101Scf01676g02015 Peinf101Scf01688g02039 Peinf101Scf01689g00011 Peinf101Scf01701g02008 Peinf101Scf01709g01017 Peinf101Scf01730g00022 Peinf101Scf01730g00027
Peinf101Scf01734g05021 Peinf101Scf01740g06016 Peinf101Scf01741g05005 Peinf101Scf01755g00007 Peinf101Scf01767g00010 Peinf101Scf01770g01003 Peinf101Scf01775g02013 Peinf101Scf01775g04034 Peinf101Scf01775g06031 Peinf101Scf01786g09040 Peinf101Scf01786g09056 Peinf101Scf01822g03016 Peinf101Scf01832g00006 Peinf101Scf01836g02004 Peinf101Scf01844g05027 Peinf101Scf01850g00016 Peinf101Scf01853g00046 Peinf101Scf01853g02023 Peinf101Scf01853g05017 Peinf101Scf01853g05024 Peinf101Scf01853g06009 Peinf101Scf01853g06020 Peinf101Scf01853g07048 Peinf101Scf01857g01001 Peinf101Scf01889g03046
Peinf101Scf01889g04032 Peinf101Scf01889g10040 Peinf101Scf01889g15002 Peinf101Scf01903g00005 Peinf101Scf01932g00003 Peinf101Scf01933g01024 Peinf101Scf01947g00004 Peinf101Scf01957g00010 Peinf101Scf01964g01039 Peinf101Scf01969g00018 Peinf101Scf01969g06030 Peinf101Scf01985g02004 Peinf101Scf02008g03008 Peinf101Scf02008g05056 Peinf101Scf02016g04021 Peinf101Scf02017g01066 Peinf101Scf02029g00027 Peinf101Scf02037g00021 Peinf101Scf02037g00023 Peinf101Scf02040g00018 Peinf101Scf02048g00003 Peinf101Scf02063g00005 Peinf101Scf02073g02031 Peinf101Scf02093g02004 Peinf101Scf02093g04015
Peinf101Scf02107g00020 Peinf101Scf02107g02061 Peinf101Scf02135g03002 Peinf101Scf02138g01027 Peinf101Scf02141g00036 Peinf101Scf02148g01012 Peinf101Scf02160g05050 Peinf101Scf02160g05054 Peinf101Scf02160g05055 Peinf101Scf02171g00009 Peinf101Scf02194g02031 Peinf101Scf02197g00006 Peinf101Scf02206g05019 Peinf101Scf02206g06032 Peinf101Scf02242g01030 Peinf101Scf02251g01012 Peinf101Scf02312g03024 Peinf101Scf02312g04072 Peinf101Scf02312t03001 Peinf101Scf02317g00057 Peinf101Scf02318g00010 Peinf101Scf02318g03040 Peinf101Scf02318g04021 Peinf101Scf02318g05034 Peinf101Scf02318g06025
Peinf101Scf02318g10040 Peinf101Scf02318g11075 Peinf101Scf02332g04011 Peinf101Scf02339g02027 Peinf101Scf02339g10007 Peinf101Scf02360g00013 Peinf101Scf02382g02042 Peinf101Scf02382g03027 Peinf101Scf02382g03040 Peinf101Scf02382g06031 Peinf101Scf02382g06036 Peinf101Scf02382g08003 Peinf101Scf02382g08034 Peinf101Scf02382g09072 Peinf101Scf02395g00002 Peinf101Scf02395g02057 Peinf101Scf02410g00010 Peinf101Scf02410g00016 Peinf101Scf02415g00007 Peinf101Scf02481g00007 Peinf101Scf02507g00002 Peinf101Scf02514g00002 Peinf101Scf02522g00029 Peinf101Scf02543g01013 Peinf101Scf02544g00007
Peinf101Scf02571g03017 Peinf101Scf02573g03015 Peinf101Scf02582g00027 Peinf101Scf02591g00051 Peinf101Scf02593g01046 Peinf101Scf02599g00006 Peinf101Scf02599g00010 Peinf101Scf02612g01020 Peinf101Scf02621t01001 Peinf101Scf02664g00030 Peinf101Scf02687g00046 Peinf101Scf02695g00022 Peinf101Scf02695g00029 Peinf101Scf02710g00015 Peinf101Scf02710g01040 Peinf101Scf02712g00012 Peinf101Scf02728g00032 Peinf101Scf02756g00010 Peinf101Scf02757g01037 Peinf101Scf02818g00020 Peinf101Scf02859g00010 Peinf101Scf02872g01031 Peinf101Scf02877g00012 Peinf101Scf02877g00033 Peinf101Scf02892g00022
Peinf101Scf02898g00002 Peinf101Scf02918g01043 Peinf101Scf02920g01038 Peinf101Scf02920g02003 Peinf101Scf02920g02048 Peinf101Scf02933g00001 Peinf101Scf02941g00011 Peinf101Scf02974g00005 Peinf101Scf02979g00035 Peinf101Scf03000g00008 Peinf101Scf03005g07037 Peinf101Scf03038g00053 Peinf101Scf03045g00021 Peinf101Scf03063g00017 Peinf101Scf03074g00065 Peinf101Scf03097g00014 Peinf101Scf03171g02003 Peinf101Scf03187g02009 Peinf101Scf03187g02032 Peinf101Scf03236g00003 Peinf101Scf03236g00009 Peinf101Scf03265g00019 Peinf101Scf03275g01023 Peinf101Scf03275g01034 Peinf101Scf03278g00023
Peinf101Scf03307g00040 Peinf101Scf03315g01016 Peinf101Scf03382g00056 Peinf101Scf03422g00028 Peinf101Scf03432g00012 Peinf101Scf03448g00004 Peinf101Scf03456g00016 Peinf101Scf03526g04018 Peinf101Scf03526g04041 Peinf101Scf03538g00013 Peinf101Scf03538g01019 Peinf101Scf03570g00012 Peinf101Scf03618g00005 Peinf101Scf03659g01013 Peinf101Scf03670g00001 Peinf101Scf03679g04040 Peinf101Scf03679g05014 Peinf101Scf03679g05041 Peinf101Scf03679g05043 Peinf101Scf03679g05064 Peinf101Scf03683g01005 Peinf101Scf03734g00001 Peinf101Scf03734g00005 Peinf101Scf03752g00007 Peinf101Scf03768g00015
Peinf101Scf03844g00008 Peinf101Scf03888g00009 Peinf101Scf03917g00011 Peinf101Scf03933g00006 Peinf101Scf03990g00016 Peinf101Scf04008g00018 Peinf101Scf04025g00033 Peinf101Scf04103g00001 Peinf101Scf04103g00075 Peinf101Scf04250g00009 Peinf101Scf04294g00010 Peinf101Scf04355g00013 Peinf101Scf04371g00007 Peinf101Scf04380g00050 Peinf101Scf04399g00027 Peinf101Scf04403g02024 Peinf101Scf04403g03034 Peinf101Scf04403g03069 Peinf101Scf04448g00006 Peinf101Scf04545g00009 Peinf101Scf04571g00008 Peinf101Scf04740g00003 Peinf101Scf04769g00002 Peinf101Scf04890g00008 Peinf101Scf04890g00019
Peinf101Scf04901g00012 Peinf101Scf05020g00055 Peinf101Scf05059g00016 Peinf101Scf05095g01025 Peinf101Scf05096g00020 Peinf101Scf05168g00063 Peinf101Scf05229g00005 Peinf101Scf05229g00033 Peinf101Scf05251g00015 Peinf101Scf05306g00013 Peinf101Scf05332g00023 Peinf101Scf05363g00067 Peinf101Scf05398g00008 Peinf101Scf05495g00050 Peinf101Scf05561g00003 Peinf101Scf05577g00048 Peinf101Scf05600g00005 Peinf101Scf05604g00003 Peinf101Scf05621g00005 Peinf101Scf05638g00010 Peinf101Scf06086g00019 Peinf101Scf06173g00006 Peinf101Scf06580g00001 Peinf101Scf06604g00003 Peinf101Scf06659g00003
Peinf101Scf07165g00013 Peinf101Scf07448g00010 Peinf101Scf07448g00015 Peinf101Scf07596g00002 Peinf101Scf08696g00011 Peinf101Scf09386g00003 Peinf101Scf09523g00004 Peinf101Scf09600g00005 Peinf101Scf09607g00003 Peinf101Scf09745g00005 Peinf101Scf09965g00001 Peinf101Scf10217g00003 Peinf101Scf11038g00005 Peinf101Scf11273g00002 Peinf101Scf11273g00021 Peinf101Scf11273g00048 Peinf101Scf11396g00001 Peinf101Scf15165g00012 Peinf101Scf15340g00005 Peinf101Scf20185g00002 Peinf101Scf20704g00005

Regulon: Peinf101Scf00536g15024 targets
